# Protein biosynthesis > ribosome biogenesis > ribosome assembly > ribosomal protein arginine N-methyltransferase (PRMT3)

Organism: Beta vulgaris
Source: MapMan bin assignment (PLAZA 5.0)

Genes assigned to this bin (1):
- EL10Ac2g02719

Identifier: 17.1.4.1
Parent bin: Protein biosynthesis > ribosome biogenesis > ribosome assembly
